L-arginine biosynthesis in Pontibacter chinhatensis

Class: Amino-acid biosynthesis. Proteins placed by automatic annotation (unreviewed entries).

Sub-pathway: N(2)-acetyl-L-ornithine from L-glutamate
Step 2 of 4: acetylglutamate kinase (EC 2.7.2.8). Genes: argB (SAMN05421739_101271, A0A1I2MCN1)
  N-acetyl-L-glutamate + ATP = N-acetyl-L-glutamyl 5-phosphate + ADP [RHEA:14629]
Step 3 of 4: N-acetyl-gamma-glutamyl-phosphate reductase (EC 1.2.1.38). Genes: argC (SAMN05421739_101274, A0A1I2MIY3)
  N-acetyl-L-glutamate 5-semialdehyde + phosphate + NADP(+) = N-acetyl-L-glutamyl 5-phosphate + NADPH + H(+) [RHEA:21588]

Sub-pathway: carbamoyl phosphate from bicarbonate
Step 1 of 1: carbamoyl-phosphate synthase (glutamine-hydrolyzing) (EC 6.3.5.5). Genes: carA (SAMN05421739_104279, A0A1I2VNR4)
  hydrogencarbonate + L-glutamine + 2 ATP + H2O = carbamoyl phosphate + L-glutamate + 2 ADP + phosphate + 2 H(+) [RHEA:18633]
  L-glutamine + H2O = L-glutamate + NH4(+) [RHEA:15889]

Sub-pathway: L-arginine from L-ornithine and carbamoyl phosphate
Step 3 of 3: argininosuccinate lyase (EC 4.3.2.1). Genes: argH (SAMN05421739_101269, A0A1I2MIL2)
  2-(N(omega)-L-arginino)succinate = fumarate + L-arginine [RHEA:24020]

Not placed at a step:
Member: N-succinylornithine carbamoyltransferase (EC 2.1.3.11). Genes: argF' (SAMN05421739_101272, A0A1I2MI99)
  N(2)-succinyl-L-ornithine + carbamoyl phosphate = N(2)-succinyl-L-citrulline + phosphate + H(+) [RHEA:25884]
Other members. Genes: SAMN05421739_101275 (A0A1I2MD01)
